# Lipid metabolism > fatty acid biosynthesis > acetyl-CoA carboxylation > polymeric acetyl-CoA carboxylase complex > carboxyltransferase subunit alpha

Organism: Pisum sativum
Source: MapMan bin assignment (PLAZA 5.0)

Genes assigned to this bin (1):
- Psat0s1978g0280

Identifier: 5.1.3.2.1
Parent bin: Lipid metabolism > fatty acid biosynthesis > acetyl-CoA carboxylation > polymeric acetyl-CoA carboxylase complex
